Organism: Coffea canephora
Source: MapMan bin assignment (PLAZA 5.0)

Genes assigned to this bin (2):
- Cc02_g12750
- Cc11_g01100

MapMan bin: Chromatin organisation > nucleosome remodeling > other chromatin remodeling activities > Rad5/16-like group > chromatin remodeling factor (Ris1)
Identifier: 12.4.8.3.3
Parent bin: Chromatin organisation > nucleosome remodeling > other chromatin remodeling activities > Rad5/16-like group
